Pathway: Benzoate degradation - Shewanella putrefaciens CN-32
KEGG pathway spc00362
Organism: Shewanella putrefaciens CN-32 (Prokaryotes > Bacteria > other Gammaproteobacteria > Shewanella)
Genes are placed on KEGG's reference pathway by orthology. The organism may not use every step.
Class: Metabolism > Xenobiotics biodegradation and metabolism

[Reactions]
  Cyclohexane-1-carboxylate => trans-4-Hydroxycyclohexanecarboxylate. Cyclohexane-1-carboxylate + 2 Reduced ferredoxin + Oxygen + 2 H+ <=> trans-4-Hydroxycyclohexanecarboxylate + 2 Oxidized ferredoxin + H2O (R13327, EC 1.14.15.40). Catalysed by ferredoxin, 2Fe-2S: Sputcn32_2144.
  3-Oxoadipyl-CoA => Succinyl-CoA + Acetyl-CoA. Succinyl-CoA + Acetyl-CoA <=> CoA + 3-Oxoadipyl-CoA (R00829, EC 2.3.1.16). Catalysed by acetyl-CoA acyltransferase: Sputcn32_0012, Sputcn32_2460.
  3-Hydroxypimeloyl-CoA => 3-Oxopimeloyl-CoA. 3-Hydroxypimeloyl-CoA + NAD+ <=> 3-Oxopimeloyl-CoA + NADH + H+ (R05305, EC 1.1.1.35). Catalysed by 3-hydroxyacyl-CoA dehydrogenase / enoyl-CoA hydratase / 3-hydroxybutyryl-CoA epimerase: Sputcn32_2459; 3-hydroxyacyl-CoA dehydrogenase / enoyl-CoA hydratase / 3-hydroxybutyryl-CoA epimerase / enoyl-CoA isomerase: Sputcn32_0013.
  3-Oxopimeloyl-CoA => Glutaryl-CoA. 3-Oxopimeloyl-CoA + CoA <=> Glutaryl-CoA + Acetyl-CoA (R05586, EC 2.3.1.16). Catalysed by acetyl-CoA acyltransferase: Sputcn32_0012, Sputcn32_2460.
  Crotonoyl-CoA => (S)-3-Hydroxybutanoyl-CoA. (S)-3-Hydroxybutanoyl-CoA <=> Crotonoyl-CoA + H2O (R03026, EC 4.2.1.17). Catalysed by 3-hydroxyacyl-CoA dehydrogenase / enoyl-CoA hydratase / 3-hydroxybutyryl-CoA epimerase: Sputcn32_2459; 3-hydroxyacyl-CoA dehydrogenase / enoyl-CoA hydratase / 3-hydroxybutyryl-CoA epimerase / enoyl-CoA isomerase: Sputcn32_0013.
  Acetoacetyl-CoA => Acetyl-CoA. 2 Acetyl-CoA <=> CoA + Acetoacetyl-CoA (R00238, EC 2.3.1.16, 2.3.1.9). Catalysed by acetyl-CoA C-acetyltransferase: Sputcn32_1397; acetyl-CoA acyltransferase: Sputcn32_0012, Sputcn32_2460.
  Glutaconyl-1-CoA => Crotonoyl-CoA. Glutaconyl-1-CoA <=> Crotonoyl-CoA + CO2 (R03028, EC 1.3.8.6, 7.2.4.5). Catalysed by carboxybiotin decarboxylase: Sputcn32_1031.

[Compounds on the reference map, across all species]
Pyruvate; Acetyl-CoA; Oxaloacetate; Acetaldehyde; Catechol; Succinyl-CoA; Phenol; 4-Hydroxybenzoate; Benzoate; 2,3-Dihydroxybenzoate; 3,4-Dihydroxybenzoate; Acetoacetyl-CoA; Benzoyl-CoA; Glutaryl-CoA; Hydroquinone; 3-Hydroxybenzoate; 2-Hydroxy-2,4-pentadienoate; 2,5-Dihydroxybenzoate; 2-Hydroxymuconate semialdehyde; 3-Oxoadipate; Crotonoyl-CoA; Pimeloyl-CoA; (S)-3-Hydroxybutanoyl-CoA; 3-Carboxy-cis,cis-muconate; 2-Carboxy-2,5-dihydro-5-oxofuran-2-acetate; Benzene; Resorcinol; 2-Maleylacetate; 3-Oxoadipyl-CoA; Glutaconyl-1-CoA; cis,cis-Muconate; 2-Hydroxymuconate; 4-Methoxybenzoate; Benzene-1,2,4-triol; 4-Hydroxybenzoyl-CoA; gamma-Oxalocrotonate; 2-Oxo-2,3-dihydrofuran-5-acetate; 4-Hydroxy-2-oxopentanoate; 2-Pyrone-4,6-dicarboxylate; 3-Hydroxy-cis,cis-muconate; cis-1,2-Dihydrobenzene-1,2-diol; 4-Carboxy-4-hydroxy-2-oxoadipate; (1E,3E)-4-Hydroxybuta-1,3-diene-1,2,4-tricarboxylate; (1E)-4-Oxobut-1-ene-1,2,4-tricarboxylate; 3-Carboxy-2-hydroxymuconate semialdehyde; 4-Carboxy-2-hydroxymuconate semialdehyde; 3-Carboxy-2,5-dihydro-5-oxofuran-2-acetate; 2-Hydroxy-2-hydropyrone-4,6-dicarboxylate; Parapyruvate; 4-Methylene-2-oxoglutarate; (1R,6S)-1,6-Dihydroxycyclohexa-2,4-diene-1-carboxylate; Cyclohexa-1,5-diene-1-carbonyl-CoA; 2-Aminobenzenesulfonate; 3-Sulfocatechol; 3-Hydroxypimeloyl-CoA; 3-Oxopimeloyl-CoA; 6-Carboxyhex-2-enoyl-CoA; 6-Hydroxycyclohex-1-ene-1-carbonyl-CoA; Cyclohexa-2,5-diene-1-carbonyl-CoA; Cyclohexa-1,4-diene-1-carbonyl-CoA; Cyclohex-1-ene-1-carbonyl-CoA; 2-Hydroxycyclohexane-1-carbonyl-CoA; 2-Oxocyclohexane-1-carbonyl-CoA; 6-Oxocyclohex-1-ene-1-carbonyl-CoA; Cyclohexane-1-carboxylate; Cyclohexane-1-carbonyl-CoA; 5-Carboxy-2-pentenoyl-CoA; (S)-5-Oxo-2,5-dihydrofuran-2-acetate; 3,4-Didehydroadipyl-CoA; 3,4-Didehydroadipyl-CoA semialdehyde; 2,3-Epoxy-2,3-dihydrobenzoyl-CoA; 2,6-Dihydroxybenzoate

[Related pathways]
  Glycolysis / Gluconeogenesis; Citrate cycle (TCA cycle); Tyrosine metabolism; Phenylalanine metabolism; Chlorocyclohexane and chlorobenzene degradation; Aminobenzoate degradation; Folate biosynthesis
